Glycogen biosynthesis in Ohtaekwangia koreensis

Class: Glycan biosynthesis. Proteins placed by automatic annotation (unreviewed entries).

Other members. Genes: glgB (SAMN05660236_2082, A0A1T5KE49)
